A KEGG organism pathway
Organism: Sphingopyxis granuli (Prokaryotes > Bacteria > Alphaproteobacteria > Sphingopyxis)
Projected from a reference pathway through KEGG orthologs, so not all of it need apply to this organism.

## Reactions
epsilon-Caprolactone => 6-Hydroxyhexanoic acid. epsilon-Caprolactone + H2O <=> 6-Hydroxyhexanoic acid (R03751, EC 3.1.1.17). Catalysed by gluconolactonase: gnl (SGRAN_3348), gnl2 (SGRAN_3512).
Adipyl-CoA => 5-Carboxy-2-pentenoyl-CoA. Adipyl-CoA + FAD <=> 5-Carboxy-2-pentenoyl-CoA + FADH2 (R06943, EC 1.3.99.-). Catalysed by acyl-CoA dehydrogenase: dcaA (SGRAN_3007).
5-Carboxy-2-pentenoyl-CoA => (3S)-3-Hydroxyadipyl-CoA. 5-Carboxy-2-pentenoyl-CoA + H2O <=> (3S)-3-Hydroxyadipyl-CoA (R06942, EC 4.2.1.17). Catalysed by enoyl-CoA hydratase: crt (SGRAN_0500), crt3 (SGRAN_4074).
Cyclohexyl isocyanide => N-Cyclohexylformamide. N-Cyclohexylformamide <=> Cyclohexyl isocyanide + H2O (R05771, EC 4.2.1.103). Catalysed by cyclohexyl-isocyanide hydratase: inhA (SGRAN_1015).

The pathway described above: Caprolactam degradation - Sphingopyxis granuli
KEGG pathway sgi00930
Class: Metabolism > Xenobiotics biodegradation and metabolism
